One subsystem of EMBL GEMs Chryseobacterium polytrichastri DSM 26899, a genome-scale metabolic model of Chryseobacterium polytrichastri DSM 26899: 3 reactions and 4 genes.
The model file names no subsystems; reactions are grouped by the subsystem or pathway that their identifiers have in BiGG, VMH, KEGG or MetaCyc, so a group may be only a fragment of its pathway.

- NAD+ + R Acetoin -> H+ + NADH + Diacetyl in the cytosol. Acetoin dehydrogenase (EC 1.1.1.303), encoded by WP_073291326.1.
- NADP+ + R Acetoin -> H+ + NADPH + Diacetyl in the cytosol. Acetoin dehydrogenase, encoded by WP_073291326.1.
- CO2 + H2O <-> H+ + Bicarbonate in the cytosol. HCO3 equilibration reaction (EC 4.2.1.1), encoded by WP_073292494.1 or WP_073292495.1 or WP_073292497.1 (can also be spontaneous).

Genes: WP_073291326.1, WP_073292494.1, WP_073292495.1, WP_073292497.1

Subsystem: Butanoate metabolism